Organism: Mus musculus (translated from human by orthology)
Modification: phosphorylation
Evidence: text mining, prediction, high-throughput screens or automatic expansion of pathway diagrams; not curated as such by hand; the effect may be indirect

Proteins and sites reported downstream:
- Chek1: Ser317 [REACH; PMID 27818175]

Upstream protein: Etaa1
Protein name: Ewing's tumor-associated antigen 1 homolog